Peptidoglycan biosynthesis in Pseudomonas wadenswilerensis

Class: Cell wall biogenesis. Proteins placed by automatic annotation (unreviewed entries).

Member: D-alanine--D-alanine ligase (EC 6.3.2.4). Genes: ddl (CCOS864_01126, A0A380SUN3)
  2 D-alanine + ATP = D-alanyl-D-alanine + ADP + phosphate + H(+) [RHEA:11224]
Member: UDP-N-acetylmuramate dehydrogenase (EC 1.3.1.98). Genes: murB (CCOS864_01688, A0A380SXD0)
  UDP-N-acetyl-alpha-D-muramate + NADP(+) = UDP-N-acetyl-3-O-(1-carboxyvinyl)-alpha-D-glucosamine + NADPH + H(+) [RHEA:12248]
Member: glutamate racemase (EC 5.1.1.3). Genes: murI (CCOS864_04765, A0A380T633)
  L-glutamate = D-glutamate [RHEA:12813]
Member: UDP-N-acetylmuramoyl-L-alanine--D-glutamate ligase (EC 6.3.2.9). Genes: murD (CCOS864_01122, A0A380SWM9)
  UDP-N-acetyl-alpha-D-muramoyl-L-alanine + D-glutamate + ATP = UDP-N-acetyl-alpha-D-muramoyl-L-alanyl-D-glutamate + ADP + phosphate + H(+) [RHEA:16429]
Member: UDP-N-acetylglucosamine 1-carboxyvinyltransferase (EC 2.5.1.7). Genes: murA (CCOS864_04554, A0A380T5I9)
  phosphoenolpyruvate + UDP-N-acetyl-alpha-D-glucosamine = UDP-N-acetyl-3-O-(1-carboxyvinyl)-alpha-D-glucosamine + phosphate [RHEA:18681]
Member: UDP-N-acetylmuramate--L-alanine ligase (EC 6.3.2.8). Genes: murC (CCOS864_01125, A0A380SWP7)
  UDP-N-acetyl-alpha-D-muramate + L-alanine + ATP = UDP-N-acetyl-alpha-D-muramoyl-L-alanine + ADP + phosphate + H(+) [RHEA:23372]
Member: UDP-N-acetylmuramoyl-L-alanyl-D-glutamate--2,6-diaminopimelate ligase (EC 6.3.2.13). Genes: murE (CCOS864_01119, A0A380SVC2)
  UDP-N-acetyl-alpha-D-muramoyl-L-alanyl-D-glutamate + meso-2,6-diaminopimelate + ATP = UDP-N-acetyl-alpha-D-muramoyl-L-alanyl-gamma-D-glutamyl-meso-2,6-diaminopimelate + ADP + phosphate + H(+) [RHEA:23676]
Member: peptidoglycan glycosyltransferase (EC 2.4.99.28). Genes: ftsW (CCOS864_01123, A0A380SUN7), mrcB (CCOS864_00921, A0A380SUT1), mrdB (CCOS864_00789, A0A380SUW1), mrcA (CCOS864_05246, A0A380T6B2), mtgA (CCOS864_05269, A0A380T6D2), pbpC (CCOS864_04929, A0A380T6J9)
  [GlcNAc-(1->4)-Mur2Ac(oyl-L-Ala-gamma-D-Glu-L-Lys-D-Ala-D-Ala)](n)-di-trans,octa-cis-undecaprenyl diphosphate + beta-D-GlcNAc-(1->4)-Mur2Ac(oyl-L-Ala-gamma-D-Glu-L-Lys-D-Ala-D-Ala)-di-trans,octa-cis-undecaprenyl diphosphate = [GlcNAc-(1->4)-Mur2Ac(oyl-L-Ala-gamma-D-Glu-L-Lys-D-Ala-D-Ala)](n+1)-di-trans,octa-cis-undecaprenyl diphosphate + di-trans,octa-cis-undecaprenyl diphosphate + H(+) [RHEA:23708]
Member: UDP-N-acetylmuramoyl-tripeptide--D-alanyl-D-alanine ligase (EC 6.3.2.10). Genes: murF (CCOS864_01120, A0A380SWT9)
  D-alanyl-D-alanine + UDP-N-acetyl-alpha-D-muramoyl-L-alanyl-gamma-D-glutamyl-meso-2,6-diaminopimelate + ATP = UDP-N-acetyl-alpha-D-muramoyl-L-alanyl-gamma-D-glutamyl-meso-2,6-diaminopimeloyl-D-alanyl-D-alanine + ADP + phosphate + H(+) [RHEA:28374]
Member: phospho-N-acetylmuramoyl-pentapeptide-transferase (EC 2.7.8.13). Genes: mraY (CCOS864_01121, A0A380SUQ5)
  UDP-N-acetyl-alpha-D-muramoyl-L-alanyl-gamma-D-glutamyl-meso-2,6-diaminopimeloyl-D-alanyl-D-alanine + di-trans,octa-cis-undecaprenyl phosphate = di-trans,octa-cis-undecaprenyl diphospho-N-acetyl-alpha-D-muramoyl-L-alanyl-D-glutamyl-meso-2,6-diaminopimeloyl-D-alanyl-D-alanine + UMP [RHEA:28386]
Member: undecaprenyldiphospho-muramoylpentapeptide beta-N-acetylglucosaminyltransferase (EC 2.4.1.227). Genes: murG (CCOS864_01124, A0A380SWM2)
  di-trans,octa-cis-undecaprenyl diphospho-N-acetyl-alpha-D-muramoyl-L-alanyl-D-glutamyl-meso-2,6-diaminopimeloyl-D-alanyl-D-alanine + UDP-N-acetyl-alpha-D-glucosamine = di-trans,octa-cis-undecaprenyl diphospho-[N-acetyl-alpha-D-glucosaminyl-(1->4)]-N-acetyl-alpha-D-muramoyl-L-alanyl-D-glutamyl-meso-2,6-diaminopimeloyl-D-alanyl-D-alanine + UDP + H(+) [RHEA:31227]
Other members. Genes: dacC (CCOS864_00792, A0A380STS3), mrdA (CCOS864_00788, A0A380SUE7), ftsI (CCOS864_01118, A0A380SVS4), murJ (CCOS864_00935, A0A380SWA3), ybiS (CCOS864_01889, A0A380SXG9), ycfS (CCOS864_02003, A0A380SZ61), CCOS864_04458 (A0A380T641)
